Pathway: Terpenoid backbone biosynthesis - Alteromonas stellipolaris R10SW13
KEGG pathway aaw00900
Organism: Alteromonas stellipolaris R10SW13 (Prokaryotes > Bacteria > other Gammaproteobacteria > Alteromonas)
Projected from a reference pathway through KEGG orthologs, so not all of it need apply to this organism.
Class: Metabolism > Metabolism of terpenoids and polyketides

Terpenoids, also known as isoprenoids, are a large class of natural products consisting of isoprene (C5) units. There are two biosynthetic pathways, the mevalonate pathway and the non-mevalonate pathway or the MEP/DOXP pathway, for the terpenoid building blocks: isopentenyl diphosphate (IPP) and dimethylallyl diphosphate (DMAPP). The action of prenyltransferases then generates higher-order building blocks: geranyl diphosphate (GPP), farsenyl diphosphate (FPP), and geranylgeranyl diphosphate (GGPP), which are the precursors of monoterpenoids (C10), sesquiterpenoids (C15), and diterpenoids (C20), respectively. Condensation of these building blocks gives rise to the precursors of sterols (C30) and carotenoids (C40). The MEP/DOXP pathway is absent in higher animals and fungi, but in green plants the MEP/DOXP and mevalonate pathways co-exist in separate cellular compartments. The MEP/DOXP pathway, operating in the plastids, is responsible for the formation of essential oil monoterpenes and linalyl acetate, some sesquiterpenes, diterpenes, and carotenoids and phytol. The mevalonate pathway, operating in the cytosol, gives rise to triterpenes, sterols, and most sesquiterpenes.

## C5 isoprenoid biosynthesis, non-mevalonate pathway (module M00096, partly present)
(1) D-Glyceraldehyde 3-phosphate + Pyruvate <=> 1-Deoxy-D-xylulose 5-phosphate. Pyruvate + D-Glyceraldehyde 3-phosphate <=> 1-Deoxy-D-xylulose 5-phosphate + CO2 (R05636, EC 2.2.1.7). Catalysed by 1-deoxy-D-xylulose-5-phosphate synthase: AVL56_13220.
(2) 1-Deoxy-D-xylulose 5-phosphate => 2-C-Methyl-D-erythritol 4-phosphate. 2-C-Methyl-D-erythritol 4-phosphate + NADP+ <=> 1-Deoxy-D-xylulose 5-phosphate + NADPH + H+ (R05688, EC 1.1.1.267). Catalysed by 1-deoxy-D-xylulose-5-phosphate reductoisomerase: AVL56_04870.
(3) 2-C-Methyl-D-erythritol 4-phosphate => 4-(Cytidine 5'-diphospho)-2-C-methyl-D-erythritol. 2-C-Methyl-D-erythritol 4-phosphate + CTP <=> 4-(Cytidine 5'-diphospho)-2-C-methyl-D-erythritol + Diphosphate (R05633, EC 2.7.7.60). Catalysed by 2-C-methyl-D-erythritol 4-phosphate cytidylyltransferase: AVL56_02800.
(4) 4-(Cytidine 5'-diphospho)-2-C-methyl-D-erythritol => 2-Phospho-4-(cytidine 5'-diphospho)-2-C-methyl-D-erythritol. 4-(Cytidine 5'-diphospho)-2-C-methyl-D-erythritol + ATP <=> 2-Phospho-4-(cytidine 5'-diphospho)-2-C-methyl-D-erythritol + ADP (R05634, EC 2.7.1.148). Catalysed by 4-diphosphocytidyl-2-C-methyl-D-erythritol kinase: AVL56_07865.
(5) 2-Phospho-4-(cytidine 5'-diphospho)-2-C-methyl-D-erythritol => 2-C-Methyl-D-erythritol 2,4-cyclodiphosphate. 2-Phospho-4-(cytidine 5'-diphospho)-2-C-methyl-D-erythritol <=> 2-C-Methyl-D-erythritol 2,4-cyclodiphosphate + CMP (R05637, EC 4.6.1.12). Catalysed by 2-C-methyl-D-erythritol 2,4-cyclodiphosphate synthase: ispF (AVL56_02795).
(6) 2-C-Methyl-D-erythritol 2,4-cyclodiphosphate => 1-Hydroxy-2-methyl-2-butenyl 4-diphosphate. 2-C-Methyl-D-erythritol 2,4-cyclodiphosphate + 2 Reduced ferredoxin <=> 1-Hydroxy-2-methyl-2-butenyl 4-diphosphate + H2O + 2 Oxidized ferredoxin (R08689, EC 1.17.7.1). Catalysed by (E)-4-hydroxy-3-methylbut-2-enyl-diphosphate synthase: AVL56_13670. Alternatively: 1-Hydroxy-2-methyl-2-butenyl 4-diphosphate + H2O + Oxidized flavodoxin <=> 2-C-Methyl-D-erythritol 2,4-cyclodiphosphate + Reduced flavodoxin (R10859, EC 1.17.7.3). Catalysed by (E)-4-hydroxy-3-methylbut-2-enyl-diphosphate synthase: AVL56_13670.
(7) 1-Hydroxy-2-methyl-2-butenyl 4-diphosphate => Isopentenyl diphosphate. 1-Hydroxy-2-methyl-2-butenyl 4-diphosphate + 2 Reduced ferredoxin + 2 H+ <=> Isopentenyl diphosphate + 2 Oxidized ferredoxin + H2O (R05884, EC 1.17.7.4). Catalysed by 4-hydroxy-3-methylbut-2-en-1-yl diphosphate reductase: ispH (AVL56_13450).
(8) Isopentenyl diphosphate <=> Dimethylallyl diphosphate. Reaction R01123. No gene is listed for this step.

## C10-C20 isoprenoid biosynthesis, bacteria (module M00364, partly present)
(1) Dimethylallyl diphosphate + Isopentenyl diphosphate => Geranyl diphosphate. Dimethylallyl diphosphate + Isopentenyl diphosphate <=> Diphosphate + Geranyl diphosphate (R01658, EC 2.5.1.1). Catalysed by farnesyl diphosphate synthase: AVL56_13215.
(2) Geranyl diphosphate + Isopentenyl diphosphate => trans,trans-Farnesyl diphosphate. Geranyl diphosphate + Isopentenyl diphosphate <=> Diphosphate + trans,trans-Farnesyl diphosphate (R02003, EC 2.5.1.10). Catalysed by farnesyl diphosphate synthase: AVL56_13215.
(3) trans,trans-Farnesyl diphosphate + Isopentenyl diphosphate => Geranylgeranyl diphosphate. Reaction R02061. No gene is listed for this step.

## Further reactions
- Acetyl-CoA <=> Acetoacetyl-CoA. 2 Acetyl-CoA <=> CoA + Acetoacetyl-CoA (R00238, EC 2.3.1.16, 2.3.1.9). Catalysed by acetyl-CoA C-acetyltransferase: AVL56_07150, AVL56_11440.
- (S)-3-Hydroxy-3-methylglutaryl-CoA => (R)-Mevalonate. (R)-Mevalonate + CoA + 2 NADP+ <=> (S)-3-Hydroxy-3-methylglutaryl-CoA + 2 NADPH + 2 H+ (R02082, EC 1.1.1.34). Catalysed by hydroxymethylglutaryl-CoA reductase (NADPH): AVL56_17615, AVL56_17925.
- trans-Anhydromevalonate 5-phosphate => Isopentenyl phosphate. trans-Anhydromevalonate 5-phosphate <=> Isopentenyl phosphate + CO2 (R12895, EC 4.1.1.126). Catalysed by flavin prenyltransferase: AVL56_01120.
- 1-Hydroxy-2-methyl-2-butenyl 4-diphosphate => Dimethylallyl diphosphate. Dimethylallyl diphosphate + 2 Oxidized ferredoxin + H2O <=> 1-Hydroxy-2-methyl-2-butenyl 4-diphosphate + 2 Reduced ferredoxin + 2 H+ (R08210, EC 1.17.7.4). Catalysed by 4-hydroxy-3-methylbut-2-en-1-yl diphosphate reductase: ispH.
- trans,trans-Farnesyl diphosphate => di-trans,poly-cis-Undecaprenyl diphosphate. trans,trans-Farnesyl diphosphate + 8 Isopentenyl diphosphate <=> di-trans,poly-cis-Undecaprenyl diphosphate + 8 Diphosphate (R06447, EC 2.5.1.31). Catalysed by undecaprenyl diphosphate synthase: AVL56_04860.
- trans,trans-Farnesyl diphosphate => all-trans-Octaprenyl diphosphate. trans,trans-Farnesyl diphosphate + 5 Isopentenyl diphosphate <=> all-trans-Octaprenyl diphosphate + 5 Diphosphate (R09248, EC 2.5.1.90). Catalysed by octaprenyl-diphosphate synthase: AVL56_02715.

## Compounds on the reference map, across all species
Pyruvate; Acetyl-CoA; D-Glyceraldehyde 3-phosphate; Isopentenyl diphosphate; Dimethylallyl diphosphate; Acetoacetyl-CoA; Geranyl diphosphate; Geranylgeranyl diphosphate; (S)-3-Hydroxy-3-methylglutaryl-CoA; (R)-Mevalonate; trans,trans-Farnesyl diphosphate; (R)-5-Phosphomevalonate; (2E,6E)-Farnesol; (R)-5-Diphosphomevalonate; all-trans-Hexaprenyl diphosphate; cis-1,4-Polyisoprene; 2-trans,6-trans-Farnesal; all-trans-Nonaprenyl diphosphate; all-trans-Octaprenyl diphosphate; all-trans-Heptaprenyl diphosphate; Protein C-terminal S-farnesyl-L-cysteine; di-trans,poly-cis-Undecaprenyl diphosphate; Protein C-terminal S-farnesyl-L-cysteine methyl ester; Phytyl diphosphate; ditrans,polycis-Polyprenyl diphosphate; Polyprenol; 2-C-Methyl-D-erythritol 4-phosphate; 4-(Cytidine 5'-diphospho)-2-C-methyl-D-erythritol; 2-Phospho-4-(cytidine 5'-diphospho)-2-C-methyl-D-erythritol; 1-Deoxy-D-xylulose 5-phosphate; 2-C-Methyl-D-erythritol 2,4-cyclodiphosphate; 1-Hydroxy-2-methyl-2-butenyl 4-diphosphate; Isoprene; 2-cis,6-trans-Farnesyl diphosphate; all-trans-Decaprenyl diphosphate; trans,octacis-Decaprenyl diphosphate; Farnesylcysteine; 2-cis,6-cis-Farnesyl diphosphate; tritrans,heptacis-Undecaprenyl diphosphate; trans,polycis-Polyprenyl diphosphate; S-Farnesyl protein; trans,trans-Farnesyl phosphate; Isopentenyl phosphate; (R)-Mevalonate 3-phosphate; (R)-Mevalonate 3,5-bisphosphate; trans-Anhydromevalonate 5-phosphate

## Related pathways
- Glycolysis / Gluconeogenesis; Ubiquinone and other terpenoid-quinone biosynthesis; Cysteine and methionine metabolism
